CTP biosynthesis via de novo pathway in Mycetocola zhadangensis

Class: Pyrimidine metabolism. Proteins placed by automatic annotation (unreviewed entries).

Sub-pathway: UDP from UMP (UMPK route)
Step 1 of 1: UMP kinase (EC 2.7.4.22). Genes: pyrH (D9V28_03205, A0A3L7J588)
  UMP + ATP = UDP + ADP [RHEA:24400]

Sub-pathway: CTP from UDP
Step 2 of 2: CTP synthase (glutamine hydrolyzing) (EC 6.3.4.2). Genes: pyrG (D9V28_06425, A0A3L7J6Y8)
  UTP + L-glutamine + ATP + H2O = CTP + L-glutamate + ADP + phosphate + 2 H(+) [RHEA:26426]
  L-glutamine + H2O = L-glutamate + NH4(+) [RHEA:15889]
  UTP + NH4(+) + ATP = CTP + ADP + phosphate + 2 H(+) [RHEA:16597]
